Protein lipoylation via exogenous pathway in Trachymyrmex cornetzi

Class: Protein modification. Proteins placed by automatic annotation (unreviewed entries).

Other members. Genes: ALC57_03250 (A0A151JMU9)
